Organism: Selaginella moellendorffii
Source: MapMan bin assignment (PLAZA 5.0)

Genes assigned to this bin (1):
- SMO351G0576

MapMan bin: Coenzyme metabolism > prenylquinone biosynthesis > ubiquinone biosynthesis > hydroxylase (COQ6)
Identifier: 7.8.3.4
Parent bin: Coenzyme metabolism > prenylquinone biosynthesis > ubiquinone biosynthesis
